MapMan bin: Protein homeostasis > ubiquitin-proteasome system > ubiquitin-fold protein conjugation > SUMO conjugation (sumoylation) > SUMO activating E1 heterodimer
Species: Chenopodium quinoa
Database: MapMan bin assignment (PLAZA 5.0)
Identifier: 19.2.2.2.2
Parent bin: Protein homeostasis > ubiquitin-proteasome system > ubiquitin-fold protein conjugation > SUMO conjugation (sumoylation)
Child terms with annotated genes: Protein homeostasis > ubiquitin-proteasome system > ubiquitin-fold protein conjugation > SUMO conjugation (sumoylation) > SUMO activating E1 heterodimer > small component SAE1 (2); Protein homeostasis > ubiquitin-proteasome system > ubiquitin-fold protein conjugation > SUMO conjugation (sumoylation) > SUMO activating E1 heterodimer > large component SAE2 (2)

Protein homeostasis > ubiquitin-proteasome system > ubiquitin-fold protein conjugation > SUMO conjugation (sumoylation) > SUMO activating E1 heterodimer > small component SAE1 (2):
- AUR62020635
- LOC110696292 (SUMO-activating enzyme subunit 1B-1-like)

Protein homeostasis > ubiquitin-proteasome system > ubiquitin-fold protein conjugation > SUMO conjugation (sumoylation) > SUMO activating E1 heterodimer > large component SAE2 (2):
- LOC110698426 (SUMO-activating enzyme subunit 2-like)
- LOC110705130 (SUMO-activating enzyme subunit 2-like)
